One subsystem of EMBL GEMs Leptospira alstonii GWTS 1, a genome-scale metabolic model of Leptospira alstonii GWTS 1: 12 reactions and 14 genes.
The model file names no subsystems; reactions are grouped by the subsystem or pathway that their identifiers have in BiGG, VMH, KEGG or MetaCyc, so a group may be only a fragment of its pathway.

1. Aspartate kinase, EC 2.7.2.4
   L-Aspartate + ATP ⇌ 4-Phospho-L-aspartate + ADP  (cytosol)
   Genes: WP_069606202.1

2. L-allo-threonine dehydrogenase, EC 1.1.1.381
   L-Allo-threonine + Nicotinamide adenine dinucleotide phosphate ⇌ L-2-Amino-3-oxobutanoate + H+ + Nicotinamide adenine dinucleotide phosphate - reduced  (cytosol)
   Genes: WP_069605831.1 or WP_069607983.1 or WP_069609667.1 or WP_083244175.1

3. Homoserine dehydrogenase (NADPH), EC 1.1.1.3
   L-Homoserine + Nicotinamide adenine dinucleotide phosphate ⇌ L-Aspartate 4-semialdehyde + H+ + Nicotinamide adenine dinucleotide phosphate - reduced  (cytosol)
   Genes: WP_069608657.1

4. Dihydrodipicolinate synthase
   L-Aspartate 4-semialdehyde + Pyruvate → 2,3-Dihydrodipicolinate + H+ + 2 H2O  (cytosol)
   Genes: WP_069609159.1

5. Dihydrodipicolinate reductase (NADPH), EC 1.3.1.26
   2,3-Dihydrodipicolinate + H+ + Nicotinamide adenine dinucleotide phosphate - reduced → Nicotinamide adenine dinucleotide phosphate + 2,3,4,5-Tetrahydrodipicolinate  (cytosol)
   Genes: WP_069606732.1

6. Tetrahydrodipicolinate succinylase, EC 2.3.1.117
   H2O + Succinyl-CoA + 2,3,4,5-Tetrahydrodipicolinate → Coenzyme A + N-Succinyl-2-L-amino-6-oxoheptanedioate  (cytosol)
   Genes: WP_069606911.1

7. Succinyldiaminopimelate transaminase, EC 2.6.1.17
   2-Oxoglutarate + N-Succinyl-LL-2,6-diaminoheptanedioate ⇌ L-Glutamate + N-Succinyl-2-L-amino-6-oxoheptanedioate  (cytosol)

8. Homoserine kinase, EC 2.7.1.39
   ATP + L-Homoserine → ADP + H+ + O-Phospho-L-homoserine  (cytosol)
   Genes: WP_069609222.1

9. Threonine synthase, EC 4.2.3.1
   H2O + O-Phospho-L-homoserine → Phosphate + L-Threonine  (cytosol)

10. Succinyl-diaminopimelate desuccinylase, EC 3.5.1.18
   H2O + N-Succinyl-LL-2,6-diaminoheptanedioate → LL-2,6-Diaminoheptanedioate + Succinate  (cytosol)
   Genes: WP_069607903.1 or WP_069609202.1

11. Diaminopimelate epimerase, EC 5.1.1.7
   LL-2,6-Diaminoheptanedioate ⇌ Meso-2,6-Diaminoheptanedioate  (cytosol)
   Genes: WP_069609012.1

12. Diaminopimelate decarboxylase, EC 4.1.1.20
   Meso-2,6-Diaminoheptanedioate + H+ → CO2 + L-Lysine  (cytosol)
   Genes: WP_069608313.1

Subsystem: Threonine and Lysine Metabolism